Amino acid metabolism > biosynthesis > pyruvate family > pyruvate-derived amino acids > ketol-acid reductoisomerase
Acer truncatum, MapMan bin assignment (PLAZA 5.0)

Identifier: 4.1.3.2.2
Parent bin: Amino acid metabolism > biosynthesis > pyruvate family > pyruvate-derived amino acids

Genes assigned to this bin (2):
- Atru.chr10.1677
- Atru.chr6.2807
